Protoheme biosynthesis in Flavisolibacter ginsenosidimutans

Class: Porphyrin-containing compound metabolism. Proteins placed by automatic annotation (unreviewed entries).

Sub-pathway: protoheme from protoporphyrin-IX
Step 1 of 1: protoporphyrin ferrochelatase (EC 4.98.1.1); coproporphyrin ferrochelatase (EC 4.99.1.9). Genes: hemH (FSB75_18145, A0A5B8UM35)
  heme b + 2 H(+) = protoporphyrin IX + Fe(2+) [RHEA:22584]
  Fe-coproporphyrin III + 2 H(+) = coproporphyrin III + Fe(2+) [RHEA:49572]
